# Toluene degradation - Alicyclobacillus mengziensis
KEGG pathway afx00623
Organism: Alicyclobacillus mengziensis (Prokaryotes > Bacteria > Bacilli > Alicyclobacillus)
Derived from the reference map by orthology, which does not show that the pathway is active here.
Class: Metabolism > Xenobiotics biodegradation and metabolism

## Reactions
3-Chloro-2-methyldienelactone => 3-Chloro-2-methylmaleylacetate. 3-Chloro-2-methyldienelactone + H2O <=> 3-Chloro-2-methylmaleylacetate (R09220, EC 3.1.1.45). Catalysed by carboxymethylenebutenolidase: JZ786_03695.
2-Chloro-5-methyl-cis-dienelactone => 2-Chloro-5-methylmaleylacetate. 2-Chloro-5-methyl-cis-dienelactone + H2O <=> 2-Chloro-5-methylmaleylacetate (R09222, EC 3.1.1.45). Catalysed by carboxymethylenebutenolidase: JZ786_03695.
